Pathway: Cyanoamino acid metabolism - Asaia bogorensis
KEGG pathway abg00460
Organism: Asaia bogorensis (Prokaryotes > Bacteria > Alphaproteobacteria > Asaia)
The steps and any description are KEGG's general ones. This genome's genes are matched to them by orthology.
Class: Metabolism > Metabolism of other amino acids

Reactions
  3-Cyano-L-alanine => gamma-Glutamyl-beta-cyanoalanine. 3-Cyano-L-alanine + L-Glutamate <=> gamma-Glutamyl-beta-cyanoalanine + H2O (R03970, EC 2.3.2.2). Catalysed by gamma-glutamyltranspeptidase / glutathione hydrolase: Asbog_00415, Asbog_02035.
  3-Aminopropiononitrile => gamma-Glutamyl-beta-aminopropiononitrile. 3-Aminopropiononitrile + L-Glutamate <=> gamma-Glutamyl-beta-aminopropiononitrile + H2O (R03971, EC 2.3.2.2). Catalysed by gamma-glutamyltranspeptidase / glutathione hydrolase: Asbog_00415, Asbog_02035.
  Dhurrin => (S)-4-Hydroxymandelonitrile. Dhurrin + H2O <=> (S)-4-Hydroxymandelonitrile + beta-D-Glucose (R10035, EC 3.2.1.21). Catalysed by beta-glucosidase: Asbog_00768.
  Glycine <=> L-Serine. 5,10-Methylenetetrahydrofolate + Glycine + H2O <=> Tetrahydrofolate + L-Serine (R00945, EC 2.1.2.1). Catalysed by glycine hydroxymethyltransferase: glyA (Asbog_01588).
  Prunasin => Mandelonitrile. Prunasin + H2O <=> Mandelonitrile + D-Glucose (R02558, EC 3.2.1.21). Catalysed by beta-glucosidase: Asbog_00768.
  Amygdalin => Prunasin. Prunasin + D-Glucose <=> Amygdalin + H2O (R02985, EC 3.2.1.21). Catalysed by beta-glucosidase: Asbog_00768.
  Lotaustralin => (2R)-2-Hydroxy-2-methylbutanenitrile. Lotaustralin + H2O <=> (2R)-2-Hydroxy-2-methylbutanenitrile + beta-D-Glucose (R10039, EC 3.2.1.21). Catalysed by beta-glucosidase: Asbog_00768.
  Linamarin => Acetone cyanohydrin. Linamarin + H2O <=> Acetone cyanohydrin + beta-D-Glucose (R10040, EC 3.2.1.21). Catalysed by beta-glucosidase: Asbog_00768.

Compounds on the reference map, across all species
Ammonia; Glycine; L-Aspartate; L-Serine; L-Phenylalanine; L-Tyrosine; L-Cysteine; L-Asparagine; L-Valine; Glutamate; L-Isoleucine; Formamide; Mandelonitrile; Prunasin; Hydrogen cyanide; Alanine; Linamarin; 3-Cyano-L-alanine; Acetone cyanohydrin; N-Hydroxy-L-tyrosine; (E)-2-Methylpropanal oxime; (S)-4-Hydroxymandelonitrile; (E)-4-Hydroxyphenylacetaldoxime; Dhurrin; 3-Aminopropiononitrile; gamma-Glutamyl-beta-cyanoalanine; alpha-Aminopropiononitrile; gamma-Amino-gamma-cyanobutanoate; gamma-Glutamyl-beta-aminopropiononitrile; Amygdalin; Lotaustralin; N,N-Dihydroxy-L-tyrosine; Phenylacetonitrile; (Z)-Phenylacetaldehyde oxime; (2R)-2-Hydroxy-2-methylbutanenitrile; (E)-2-Methylbutanal oxime; N-Hydroxy-L-phenylalanine; (E)-Phenylacetaldoxime; N,N-Dihydroxy-L-phenylalanine; N-Hydroxy-L-isoleucine; N,N-Dihydroxy-L-isoleucine; (Z)-2-Methylbutanal oxime; N-Hydroxy-L-valine; N,N-Dihydroxy-L-valine; (Z)-2-Methylpropanal oxime

Related pathways
  Alanine, aspartate and glutamate metabolism; Glycine, serine and threonine metabolism; Cysteine and methionine metabolism; Valine, leucine and isoleucine biosynthesis; Tyrosine metabolism; Phenylalanine metabolism; beta-Alanine metabolism; Selenocompound metabolism; D-Amino acid metabolism; Glutathione metabolism; Nitrogen metabolism
